AMP biosynthesis via de novo pathway in Bradyrhizobium nanningense

Class: Purine metabolism. Proteins placed by automatic annotation (unreviewed entries).

Sub-pathway: AMP from IMP
Step 1 of 2: adenylosuccinate synthase (EC 6.3.4.4). Genes: purA (XH99_10110, A0A4Q0S9B9)
  IMP + L-aspartate + GTP = N(6)-(1,2-dicarboxyethyl)-AMP + GDP + phosphate + 2 H(+) [RHEA:15753]
Step 2 of 2: adenylosuccinate lyase (EC 4.3.2.2). Genes: XH99_26435 (A0A4Q0RZU7)
  N(6)-(1,2-dicarboxyethyl)-AMP = fumarate + AMP [RHEA:16853]
  (2S)-2-[5-amino-1-(5-phospho-beta-D-ribosyl)imidazole-4-carboxamido]succinate = 5-amino-1-(5-phospho-beta-D-ribosyl)imidazole-4-carboxamide + fumarate [RHEA:23920]
